Pathway: Amino sugar and nucleotide sugar metabolism - Dolosigranulum savutiense
KEGG pathway dst00520
Organism: Dolosigranulum savutiense (Prokaryotes > Bacteria > Bacilli > Dolosigranulum)
The steps and any description are KEGG's general ones. This genome's genes are matched to them by orthology.
Only part of this genome's gene assignments is listed here.
Class: Metabolism > Glycan biosynthesis and metabolism

[UDP-MurNAc biosynthesis, Fru-6P => UDP-MurNAc (module M00995, complete in this genome)]
1. D-Fructose 6-phosphate => D-Glucosamine 6-phosphate. L-Glutamine + D-Fructose 6-phosphate <=> L-Glutamate + D-Glucosamine 6-phosphate (R00768, EC 2.6.1.16). Catalysed by glutamine---fructose-6-phosphate transaminase (isomerizing): glmS (VUQ06_01055).
2. D-Glucosamine 6-phosphate <=> alpha-D-Glucosamine 1-phosphate. alpha-D-Glucosamine 1-phosphate <=> D-Glucosamine 6-phosphate (R02060, EC 5.4.2.10). Catalysed by phosphoglucosamine mutase: glmM (VUQ06_05610).
3. alpha-D-Glucosamine 1-phosphate => N-Acetyl-alpha-D-glucosamine 1-phosphate. Acetyl-CoA + alpha-D-Glucosamine 1-phosphate <=> CoA + N-Acetyl-alpha-D-glucosamine 1-phosphate (R05332, EC 2.3.1.157). Catalysed by bifunctional UDP-N-acetylglucosamine pyrophosphorylase / glucosamine-1-phosphate N-acetyltransferase: glmU (VUQ06_01775).
4. N-Acetyl-alpha-D-glucosamine 1-phosphate => UDP-N-acetyl-alpha-D-glucosamine. UTP + N-Acetyl-alpha-D-glucosamine 1-phosphate <=> Diphosphate + UDP-N-acetyl-alpha-D-glucosamine (R00416, EC 2.7.7.23). Catalysed by bifunctional UDP-N-acetylglucosamine pyrophosphorylase / glucosamine-1-phosphate N-acetyltransferase: glmU.
5. UDP-N-acetyl-alpha-D-glucosamine => UDP-N-acetyl-3-(1-carboxyvinyl)-D-glucosamine. Reaction R00660.
6. UDP-N-acetyl-3-(1-carboxyvinyl)-D-glucosamine => UDP-N-acetylmuramate. UDP-N-acetylmuramate + NAD+ <=> UDP-N-acetyl-3-(1-carboxyvinyl)-D-glucosamine + NADH + H+ (R03191, EC 1.3.1.98). Catalysed by UDP-N-acetylmuramate dehydrogenase: murB (VUQ06_06085). Alternatively: UDP-N-acetylmuramate + NADP+ <=> UDP-N-acetyl-3-(1-carboxyvinyl)-D-glucosamine + NADPH + H+ (R03192, EC 1.3.1.98). Catalysed by UDP-N-acetylmuramate dehydrogenase: murB.

[UDP-Gal biosynthesis, Gal => UDP-Gal (module M00554, complete in this genome)]
1. alpha-D-Galactose => alpha-D-Galactose 1-phosphate. ATP + alpha-D-Galactose <=> ADP + alpha-D-Galactose 1-phosphate (R01092, EC 2.7.1.6). Catalysed by galactokinase: VUQ06_02045.
2. alpha-D-Galactose 1-phosphate <=> UDP-alpha-D-galactose. UDP-glucose + alpha-D-Galactose 1-phosphate <=> D-Glucose 1-phosphate + UDP-alpha-D-galactose (R00955, EC 2.7.7.12). Catalysed by UDPglucose--hexose-1-phosphate uridylyltransferase: galT (VUQ06_05665).

[Further reactions]
alpha-D-Glucose => alpha-D-Glucose 6-phosphate. ATP + alpha-D-Glucose <=> ADP + alpha-D-Glucose 6-phosphate (R01786, EC 2.7.1.2). Catalysed by glucokinase: VUQ06_09040.
D-Fructose 6-phosphate <=> D-Mannose 6-phosphate. D-Mannose 6-phosphate <=> D-Fructose 6-phosphate (R00772, EC 5.3.1.8). Catalysed by mannose-6-phosphate isomerase: manA (VUQ06_03325).
UDP-glucose <=> UDP-alpha-D-galactose (R00291, EC 5.1.3.2). Catalysed by UDP-glucose 4-epimerase: galE (VUQ06_00515).
D-Glucosamine 6-phosphate => D-Fructose 6-phosphate. D-Glucosamine 6-phosphate + H2O <=> D-Fructose 6-phosphate + Ammonia (R00765, EC 3.5.99.6). Catalysed by glucosamine-6-phosphate deaminase: VUQ06_01040.
UDP-N-acetyl-alpha-D-glucosamine <=> UDP-N-acetyl-D-mannosamine (R00420, EC 5.1.3.14). Catalysed by UDP-N-acetylglucosamine 2-epimerase (non-hydrolysing): wecB (VUQ06_00500).
N-Acetyl-D-glucosamine 6-phosphate => D-Glucosamine 6-phosphate. N-Acetyl-D-glucosamine 6-phosphate + H2O <=> D-Glucosamine 6-phosphate + Acetate (R02059, EC 3.5.1.25). Catalysed by N-acetylglucosamine-6-phosphate deacetylase: nagA (VUQ06_06165).
N-Acetyl-D-glucosamine => N-Acetyl-D-glucosamine 6-phosphate. Protein N(pi)-phospho-L-histidine + N-Acetyl-D-glucosamine <=> Protein histidine + N-Acetyl-D-glucosamine 6-phosphate (R05199, EC 2.7.1.193). Catalysed by sugar PTS system EIIA component: VUQ06_01585, VUQ06_04135; N-acetylglucosamine PTS system EIICBA or EIICB component: nagE (VUQ06_01370).
Chitobiose => N-Acetyl-D-glucosamine. Chitobiose + H2O <=> 2 N-Acetyl-D-glucosamine (R00022, EC 3.2.1.52). Catalysed by beta-N-acetylhexosaminidase: nagZ (VUQ06_03435).
N-Acetylmuramic acid 6-phosphate <=> N-Acetyl-D-glucosamine 6-phosphate. (R)-Lactate + N-Acetyl-D-glucosamine 6-phosphate <=> N-Acetylmuramic acid 6-phosphate + H2O (R08555, EC 4.2.1.126). Catalysed by N-acetylmuramic acid 6-phosphate etherase: murQ (VUQ06_02125).
N-Acetylmuramate => N-Acetylmuramic acid 6-phosphate. N-Acetylmuramate + Protein N(pi)-phospho-L-histidine <=> N-Acetylmuramic acid 6-phosphate + Protein histidine (R08559, EC 2.7.1.192). Catalysed by sugar PTS system EIIA component: VUQ06_01585, VUQ06_04135.
D-Mannose => D-Mannose 6-phosphate. Protein N(pi)-phospho-L-histidine + D-Mannose <=> Protein histidine + D-Mannose 6-phosphate (R02630, EC 2.7.1.191). Catalysed by mannose PTS system EIIAB component: VUQ06_03380, VUQ06_03385; mannose PTS system EIIC component: VUQ06_03390; mannose PTS system EIID component: VUQ06_03395.
D-Glucose => alpha-D-Glucose 6-phosphate. Protein N(pi)-phospho-L-histidine + D-Glucose <=> Protein histidine + alpha-D-Glucose 6-phosphate (R02738, EC 2.7.1.199). Catalysed by sugar PTS system EIIA component: VUQ06_01585, VUQ06_04135; glucose PTS system EIICB or EIICBA component: VUQ06_02170; maltose/glucose PTS system EIICB component: VUQ06_08130.

[Modules complete in this genome]
UDP-Gal biosynthesis, Gal => UDP-Gal (M00554)
UDP-GlcNAc biosynthesis, prokaryotes, Fru-6P => UDP-GlcNAc (M00909)
UDP-MurNAc biosynthesis, Fru-6P => UDP-MurNAc (M00995)
